DUMP biosynthesis in Oesophagostomum dentatum

Class: Pyrimidine metabolism. Proteins placed by automatic annotation (unreviewed entries).

Sub-pathway: dUMP from dCTP (dUTP route)
Step 2 of 2: dUTP diphosphatase (EC 3.6.1.23). Genes: OESDEN_15252 (A0A0B1SND9)
  dUTP + H2O = dUMP + diphosphate + H(+) [RHEA:10248]
